# Proteasome - Kwoniella newhampshirensis
KEGG pathway kne03050
Organism: Kwoniella newhampshirensis (Eukaryotes > Fungi > Basidiomycetes > Tremellomycetes)
Genes are placed on KEGG's reference pathway by orthology. The organism may not use every step.
Class: Genetic Information Processing > Folding, sorting and degradation

The proteasome is a protein-destroying apparatus involved in many essential cellular functions, such as regulation of cell cycle, cell differentiation, signal transduction pathways, antigen processing for appropriate immune responses, stress signaling, inflammatory responses, and apoptosis. It is capable of degrading a variety of cellular proteins in a rapid and timely fashion and most substrate proteins are modified by ubiquitin before their degradation by the proteasome. The proteasome is a large protein complex consisting of a proteolytic core called the 20S particle and ancillary factors that regulate its activity in various ways. The most common form is the 26S proteasome containing one 20S core particle and two 19S regulatory particles that enable the proteasome to degrade ubiquitinated proteins by an ATP-dependent mechanism. Another form is the immunoproteasome containing two 11S regulatory particles, PA28 alpha and PA28 beta, which are induced by interferon gamma under the conditions of intensified immune response. Other regulatory particles include PA28 gamma and PA200. Although PA28 gamma also belongs to a family of activators of the 20S proteasome, it is localized within the nucleus and forms a homoheptamer. PA28 gamma has been implicated in the regulation of cell cycle progression and apoptosis. PA200 has been identified as a large nuclear protein that stimulates proteasomal hydrolysis of peptides.

[Genes]
IAR55_000084 (92177344): hypothetical protein [K02725; EC 3.4.25.1]
IAR55_000137 (92177397): hypothetical protein [K02730; EC 3.4.25.1]
IAR55_000165 (92177425): hypothetical protein [K02726; EC 3.4.25.1]
IAR55_000175 (92177435): hypothetical protein [K03039]
IAR55_000227 (92177487): 26S protease regulatory subunit 6B [K03063]
IAR55_000369 (92177629): hypothetical protein [K02738; EC 3.4.25.1]
IAR55_000440 (92177700): hypothetical protein [K03031]
IAR55_001041 (92178300): hypothetical protein [K02734; EC 3.4.25.1]
IAR55_001070 (92178329): hypothetical protein [K02739; EC 3.4.25.1]
IAR55_001176 (92178435): 26S protease regulatory subunit 6A-B [K03065]
IAR55_001471 (92178730): hypothetical protein [K03033]
IAR55_001614 (92178873): hypothetical protein [K03030]
IAR55_001733 (92178992): hypothetical protein [K06693]
IAR55_001767 (92179026): hypothetical protein [K02735; EC 3.4.25.1]
IAR55_002078 (92179337): proteasome subunit alpha type-5 [K02729; EC 3.4.25.1]
IAR55_002656 (92179914): hypothetical protein [K02731; EC 3.4.25.1]
IAR55_002780 (92180038): hypothetical protein [K03035]
IAR55_002961 (92180219): hypothetical protein [K11599]
IAR55_003087 (92180345): hypothetical protein [K10881]
IAR55_003481 (92180739): hypothetical protein [K03062]
IAR55_003742 (92181000): hypothetical protein [K03038]
IAR55_004664 (92181922): hypothetical protein [K03032]
IAR55_004855 (92182113): hypothetical protein [K06691]
IAR55_005034 (92182292): 26S protease regulatory subunit 7 [K03061]
IAR55_005228 (92182486): hypothetical protein [K03028]
IAR55_005293 (92182551): 26S protease regulatory subunit 8 [K03066]
IAR55_005539 (92182797): 26S protease regulatory subunit 10B [K03064]
IAR55_005816 (92183074): hypothetical protein [K03036]
IAR55_006050 (92183308): hypothetical protein [K02736; EC 3.4.25.1]
IAR55_006262 (92183520): hypothetical protein [K03037]
IAR55_006436 (92183694): hypothetical protein [K02727; EC 3.4.25.1]
IAR55_006605 (92183863): hypothetical protein [K03029]
IAR55_006774 (92184032): uncharacterized protein [K06699]
IAR55_006895 (92184153): proteasome subunit beta type-5 [K02737; EC 3.4.25.1]
IAR55_006899 (92184157): uncharacterized protein [K02728; EC 3.4.25.1]
IAR55_006941 (92184199): uncharacterized protein [K02732; EC 3.4.25.1]

[Related pathways]
Ubiquitin mediated proteolysis
